L-glutamate degradation I

Organism: Oropetium thomaeum
Source: OthomaeumCyc enzyme list, placed on PMN pathways by enzyme name (computationally predicted pathway/genome database)

Steps:
1. L-glutamate + H2O + NAD+ => 2-oxoglutarate + ammonium + NADH + H+ (EC 1.4.1.2; GLUTAMATE-DEHYDROGENASE-RXN)
   enzyme: NAD-dependent glutamate dehydrogenase, encoded by Oropetium_20150105_07843

Genes (1): Oropetium_20150105_07843

Identifier: GLUTAMATE-DEG1-PWY
Synonyms: GDH shunt
Pathway class: L-glutamate Degradation
Evidence in the reference record: computational

Summary (from the reference record of this pathway):
Plants have evolved to capture available carbon and nitrogen and to maintain the balance of the two to meet different needs of cells for carbon and nitrogen compounds. The ammonia assimilation cycle, involving glutamine synthetase and glutamate synthase, and the glutamate dehydrogenase shunt (GDH shunt) play important roles in the maintenance of carbon and nitrogen balance. The former stores extra nitrogen in the form of glutamate, the latter returns carbons in the amino acid back to carbon metabolism. Under severe carbon shortage conditions, glutamate is converted to 2-oxoglutarate via the GDH shunt. 2-oxoglutarate then enters the TCA cycle and carbon metabolism. Plants lacking the capability of operating the GDH shunt, such as the glutamate dehydrogenase null mutants, have inhibited growth, especially under stress when carbon metabolism is in intense demand[PMID 8643469]. The GDH shunt is also thought to provide a means in maintaining the internal glutamate concentration which was shown remarkably constant in Arabidopsis leaves. The only enzyme involved in the GDH shunt, glutamate dehydrogenase, is NADH-dependent and is located in the mitochondria.
